Glutathione biosynthesis in Brucella abortus 2308

Class: Sulfur metabolism. Proteins placed by automatic annotation (unreviewed entries).

Sub-pathway: glutathione from L-cysteine and L-glutamate
Step 2 of 2: glutathione synthase (EC 6.3.2.3). Genes: gshb (BAB1_2135, Q2YQU6)
  gamma-L-glutamyl-L-cysteine + glycine + ATP = glutathione + ADP + phosphate + H(+) [RHEA:13557]
